RGS14: predicted functional interactions
Reactome functional interaction network. Organism: Homo sapiens.

- RGS14 has a predicted functional interaction (classifier score) with HRAS (0.91), RAP1A (0.91), RAP2A (0.91), RND1 (0.92), RND3 (0.93).